A KEGG organism pathway
Organism: Candidatus Rhodoluna planktonica (Prokaryotes > Bacteria > Actinomycetota > Rhodoluna)
Projected from a reference pathway through KEGG orthologs, so not all of it need apply to this organism.

[Genes]
A4Z71_02140: hypothetical protein [K03648; EC 3.2.2.27]
A4Z71_02320: DNA-formamidopyrimidine glycosylase [K10563; EC 3.2.2.23, 4.2.99.18]
A4Z71_02700: hypothetical protein [K05522; EC 3.2.2.-, 4.2.99.18]
A4Z71_00225: exonuclease [K01142; EC 3.1.11.2]
A4Z71_05555: exodeoxyribonuclease III [K01142; EC 3.1.11.2]
A4Z71_02500: DNA ligase (NAD(+)) LigA [K01972; EC 6.5.1.2]

The pathway described above: Base excision repair - Candidatus Rhodoluna planktonica
KEGG pathway rpla03410
Class: Genetic Information Processing > Replication and repair
